Organism: Mycetocola zhadangensis. Proteins placed by automatic annotation (unreviewed entries).

Member: glycine hydroxymethyltransferase (EC 2.1.2.1). Genes: glyA (D9V28_00990, A0A3L7J4T9)
  (6R)-5,10-methylene-5,6,7,8-tetrahydrofolate + glycine + H2O = (6S)-5,6,7,8-tetrahydrofolate + L-serine [RHEA:15481]
Member: methylenetetrahydrofolate dehydrogenase (NADP(+)) (EC 1.5.1.5); methenyltetrahydrofolate cyclohydrolase (EC 3.5.4.9). Genes: folD (D9V28_00995, A0A3L7J7S6)
  (6R)-5,10-methylene-5,6,7,8-tetrahydrofolate + NADP(+) = (6R)-5,10-methenyltetrahydrofolate + NADPH [RHEA:22812]
  (6R)-5,10-methenyltetrahydrofolate + H2O = (6R)-10-formyltetrahydrofolate + H(+) [RHEA:23700]

Pathway: tetrahydrofolate interconversion (one-carbon metabolism) in Mycetocola zhadangensis.
